Protein glycosylation in Trichinella zimbabwensis

Class: Protein modification. Proteins placed by automatic annotation (unreviewed entries).

Member: alpha-1,3-mannosyl-glycoprotein 2-beta-N-acetylglucosaminyltransferase (EC 2.4.1.101). Genes: Mgat1 (T11_18452, A0A0V1GYN9), MGAT1 (T11_10570, A0A0V1GZ34)
  N(4)-(alpha-D-Man-(1->3)-[alpha-D-Man-(1->3)-[alpha-D-Man-(1->6)]-alpha-D-Man-(1->6)]-beta-D-Man-(1->4)-beta-D-GlcNAc-(1->4)-beta-D-GlcNAc)-L-asparaginyl-[protein] (N-glucan mannose isomer 5A1,2) + UDP-N-acetyl-alpha-D-glucosamine = N(4)-{beta-D-GlcNAc-(1->2)-alpha-D-Man-(1->3)-[alpha-D-Man-(1->3)-[alpha-D-Man-(1->6)]-alpha-D-Man-(1->6)]-beta-D-Man-(1->4)-beta-D-GlcNAc-(1->4)-beta-D-GlcNAc}-L-asparaginyl-[protein] + UDP + H(+) [RHEA:11456]
Member: alpha-1,6-mannosyl-glycoprotein 2-beta-N-acetylglucosaminyltransferase (EC 2.4.1.143). Genes: MGAT2 (T11_11086, A0A0V1I5A3), SGSM3 (T11_13000, A0A0V1I5Q1)
  an N(4)-{beta-D-GlcNAc-(1->2)-alpha-D-Man-(1->3)-[alpha-D-Man-(1->6)]-beta-D-Man-(1->4)-beta-D-GlcNAc-(1->4)-beta-D-GlcNAc}-L-asparaginyl-[protein] + UDP-N-acetyl-alpha-D-glucosamine = N(4)-{beta-D-GlcNAc-(1->2)-alpha-D-Man-(1->3)-[beta-D-GlcNAc-(1->2)-alpha-D-Man-(1->6)]-beta-D-Man-(1->4)-beta-D-GlcNAc-(1->4)-beta-D-GlcNAc}-L-asparaginyl-[protein] + UDP + H(+) [RHEA:12941]
Member: alpha-1,6-mannosyl-glycoprotein 6-beta-N-acetylglucosaminyltransferase (EC 2.4.1.155). Genes: MGAT5 (T11_12570, A0A0V1H9G0)
  N(4)-{beta-D-GlcNAc-(1->2)-[beta-D-GlcNAc-(1->4)]-alpha-D-Man-(1->3)-[beta-D-GlcNAc-(1->2)-alpha-D-Man-(1->6)]-beta-D-Man-(1->4)-beta-D-GlcNAc-(1->4)-beta-D-GlcNAc}-L-asparaginyl-[protein] + UDP-N-acetyl-alpha-D-glucosamine = N(4)-{beta-D-GlcNAc-(1->2)-[beta-D-GlcNAc-(1->4)]-alpha-D-Man-(1->3)-[beta-D-GlcNAc-(1->2)-[beta-D-GlcNAc-(1->6)]-alpha-D-Man-(1->6)]-beta-D-Man-(1->4)-beta-D-GlcNAc-(1->4)-beta-D-GlcNAc}-L-asparaginyl-[protein] + UDP + H(+) [RHEA:16921]
Member: dolichyl-phosphate-mannose--protein mannosyltransferase (EC 2.4.1.109). Genes: TMTC2 (T11_12370, A0A0V1GWI9), Tmtc4 (T11_5688, A0A0V1HXG3)
  a di-trans,poly-cis-dolichyl beta-D-mannosyl phosphate + L-seryl-[protein] = 3-O-(alpha-D-mannosyl)-L-seryl-[protein] + a di-trans,poly-cis-dolichyl phosphate + H(+) [RHEA:17377]
  a di-trans,poly-cis-dolichyl beta-D-mannosyl phosphate + L-threonyl-[protein] = 3-O-(alpha-D-mannosyl)-L-threonyl-[protein] + a di-trans,poly-cis-dolichyl phosphate + H(+) [RHEA:53396]
Member: dolichyl-phosphate beta-D-mannosyltransferase (EC 2.4.1.83). Genes: Dpm1 (T11_10252, A0A0V1GWB2)
  a di-trans,poly-cis-dolichyl phosphate + GDP-alpha-D-mannose = a di-trans,poly-cis-dolichyl beta-D-mannosyl phosphate + GDP [RHEA:21184]
Member: dolichyl-diphosphooligosaccharide--protein glycotransferase (EC 2.4.99.18). Genes: AGO2 (T11_3251, A0A0V1H201), Kctd20 (T11_935, A0A0V1HDQ5)
  a di-trans,poly-cis-dolichyl diphosphooligosaccharide + L-asparaginyl-[protein] = N(4)-(oligosaccharide-(1->4)-N-acetyl-beta-D-glucosaminyl-(1->4)-N-acetyl-beta-D-glucosaminyl)-L-asparaginyl-[protein] + a di-trans,poly-cis-dolichyl diphosphate + H(+) [RHEA:22980]
Member: galactosylgalactosylxylosylprotein 3-beta-glucuronosyltransferase (EC 2.4.1.135). Genes: B3GAT1 (T11_2932, A0A0V1I4N2)
  3-O-(beta-D-galactosyl-(1->3)-beta-D-galactosyl-(1->4)-beta-D-xylosyl)-L-seryl-[protein] + UDP-alpha-D-glucuronate = 3-O-(beta-D-GlcA-(1->3)-beta-D-Gal-(1->3)-beta-D-Gal-(1->4)-beta-D-Xyl)-L-seryl-[protein] + UDP + H(+) [RHEA:24168]
Member: GDP-Man:Man1GlcNAc2-PP-dolichol alpha-1,3-mannosyltransferase (EC 2.4.1.132); GDP-Man:Man2GlcNAc2-PP-dolichol alpha-1,6-mannosyltransferase (EC 2.4.1.257). Genes: ALG2 (T11_5775, A0A0V1HMN7)
  a beta-D-Man-(1->4)-beta-D-GlcNAc-(1->4)-alpha-D-GlcNAc-diphospho-di-trans,poly-cis-dolichol + GDP-alpha-D-mannose = an alpha-D-Man-(1->3)-beta-D-Man-(1->4)-beta-D-GlcNAc-(1->4)-alpha-D-GlcNAc-diphospho-di-trans,poly-cis-dolichol + GDP + H(+) [RHEA:29515]
  an alpha-D-Man-(1->3)-beta-D-Man-(1->4)-beta-D-GlcNAc-(1->4)-alpha-D-GlcNAc-diphospho-di-trans,poly-cis-dolichol + GDP-alpha-D-mannose = an alpha-D-Man-(1->3)-[alpha-D-Man-(1->6)]-beta-D-Man-(1->4)-beta-D-GlcNAc-(1->4)-alpha-D-GlcNAc-diphospho-di-trans,poly-cis-dolichol + GDP + H(+) [RHEA:29519]
Member: GDP-Man:Man2GlcNAc2-PP-dolichol alpha-1,6-mannosyltransferase (EC 2.4.1.257); GDP-Man:Man1GlcNAc2-PP-dolichol alpha-1,3-mannosyltransferase (EC 2.4.1.132). Genes: ALG2 (T11_2606, A0A0V1HBJ6)
  an alpha-D-Man-(1->3)-beta-D-Man-(1->4)-beta-D-GlcNAc-(1->4)-alpha-D-GlcNAc-diphospho-di-trans,poly-cis-dolichol + GDP-alpha-D-mannose = an alpha-D-Man-(1->3)-[alpha-D-Man-(1->6)]-beta-D-Man-(1->4)-beta-D-GlcNAc-(1->4)-alpha-D-GlcNAc-diphospho-di-trans,poly-cis-dolichol + GDP + H(+) [RHEA:29519]
  a beta-D-Man-(1->4)-beta-D-GlcNAc-(1->4)-alpha-D-GlcNAc-diphospho-di-trans,poly-cis-dolichol + GDP-alpha-D-mannose = an alpha-D-Man-(1->3)-beta-D-Man-(1->4)-beta-D-GlcNAc-(1->4)-alpha-D-GlcNAc-diphospho-di-trans,poly-cis-dolichol + GDP + H(+) [RHEA:29515]
Member: GDP-Man:Man3GlcNAc2-PP-dolichol alpha-1,2-mannosyltransferase (EC 2.4.1.131). Genes: alg11 (T11_11907, A0A0V1HL06)
  an alpha-D-Man-(1->3)-[alpha-D-Man-(1->6)]-beta-D-Man-(1->4)-beta-D-GlcNAc-(1->4)-alpha-D-GlcNAc-diphospho-di-trans,poly-cis-dolichol + 2 GDP-alpha-D-mannose = an alpha-D-Man-(1->2)-alpha-D-Man-(1->2)-alpha-D-Man-(1->3)-[alpha-D-Man-(1->6)]-beta-D-Man-(1->4)-beta-D-GlcNAc-(1->4)-alpha-D-GlcNAc-diphospho-di-trans,poly-cis-dolichol + 2 GDP + 2 H(+) [RHEA:29523]
Member: ditrans,polycis-polyprenyl diphosphate synthase [(2E,6E)-farnesyl diphosphate specific] (EC 2.5.1.87). Genes: nus1 (T11_12696, A0A0V1H2P7)
  n isopentenyl diphosphate + (2E,6E)-farnesyl diphosphate = a di-trans,poly-cis-polyprenyl diphosphate + n diphosphate [RHEA:53008]
Member: dolichyl-phosphate-mannose--protein mannosyltransferase (EC 2.4.1.109). Genes: TMTC2 (T11_12370, A0A0V1GW28), Tmtc4 (T11_5688, A0A0V1HXD1)
  a di-trans,poly-cis-dolichyl beta-D-mannosyl phosphate + L-threonyl-[protein] = 3-O-(alpha-D-mannosyl)-L-threonyl-[protein] + a di-trans,poly-cis-dolichyl phosphate + H(+) [RHEA:53396]
  a di-trans,poly-cis-dolichyl beta-D-mannosyl phosphate + L-seryl-[protein] = 3-O-(alpha-D-mannosyl)-L-seryl-[protein] + a di-trans,poly-cis-dolichyl phosphate + H(+) [RHEA:17377]
Member. Genes: mmaa-1 (T11_4636, A0A0V1H3L5)
  N(4)-(alpha-D-Man-(1->2)-alpha-D-Man-(1->2)-alpha-D-Man-(1->3)-[alpha-D-Man-(1->2)-alpha-D-Man-(1->3)-[alpha-D-Man-(1->2)-alpha-D-Man-(1->6)]-alpha-D-Man-(1->6)]-beta-D-Man-(1->4)-beta-D-GlcNAc-(1->4)-beta-D-GlcNAc)-L-asparaginyl-[protein] (N-glucan mannose isomer 9A1,2,3B1,2,3) + UDP-alpha-D-glucose = N(4)-(alpha-D-Glc-(1->3)-alpha-D-Man-(1->2)-alpha-D-Man-(1->2)-alpha-D-Man-(1->3)-[alpha-D-Man-(1->2)-alpha-D-Man-(1->3)-[alpha-D-Man-(1->2)-alpha-D-Man-(1->6)]-alpha-D-Man-(1->6)]-beta-D-Man-(1->4)-beta-D-GlcNAc-(1->4)-beta-D-GlcNAc)-L-asparaginyl-[protein] + UDP + H(+) [RHEA:61304]
Member: peptide-O-fucosyltransferase (EC 2.4.1.221). Genes: O-fut1 (T11_17859, A0A0V1HBA7)
  L-seryl-[protein] + GDP-beta-L-fucose = 3-O-(alpha-L-fucosyl)-L-seryl-[protein] + GDP + H(+) [RHEA:63644]
  L-threonyl-[protein] + GDP-beta-L-fucose = 3-O-(alpha-L-fucosyl)-L-threonyl-[protein] + GDP + H(+) [RHEA:70491]
Member: polyprenal reductase (EC 1.3.1.94). Genes: T11_4634 (A0A0V1H8Z7)
  a di-trans,poly-cis-dolichal + NADP(+) = a di-trans,poly-cis-polyprenal + NADPH + H(+) [RHEA:80727]
Other members. Genes: FucTC (T11_12392, A0A0V1GV67), Alg9 (T11_8471, A0A0V1GW50), Alg6 (T11_8982, A0A0V1GZ60), DDOST (T11_12281, A0A0V1H1I5), bre-4 (T11_6341, A0A0V1H515), FUT5 (T11_8597, A0A0V1H5C4), FucTA (T11_14696, A0A0V1HD74), DAD1 (T11_15674, A0A0V1HG66), gly-10 (T11_18583, A0A0V1HGQ4), T11_14917 (A0A0V1HHE5), cht-1 (T11_6912, A0A0V1HIH9), ALG8 (T11_17117, A0A0V1HJ17), FUT5 (T11_12259, A0A0V1HL43), B4galt7 (T11_7580, A0A0V1HM15), FucTA (T11_9691, A0A0V1HNL6), impdh2 (T11_17510, A0A0V1HRG0), THOC3 (T11_1668, A0A0V1HYQ3), SMC1A (T11_18204, A0A0V1HZS1), gly-3 (T11_16672, A0A0V1I032), GALNT11 (T11_15791, A0A0V1I2F0), C38H2.2 (T11_4485, A0A0V1I3J1), gly-5 (T11_4935, A0A0V1I5H1), gly-6 (T11_16315, A0A0V1I8C1), OGT (T11_4108, A0A0V1I921)
